MapMan bin: Phytohormone action > signalling peptides > NCRP (non-cysteine-rich-peptide) category > IDL-peptide activity
Species: Solanum lycopersicum
Database: MapMan bin assignment (MapMan store resource 539)
Identifier: 11.10.1.5
Parent bin: Phytohormone action > signalling peptides > NCRP (non-cysteine-rich-peptide) category
Child terms with annotated genes: Phytohormone action > signalling peptides > NCRP (non-cysteine-rich-peptide) category > IDL-peptide activity > IDA/IDL-precursor polypeptide (2); Phytohormone action > signalling peptides > NCRP (non-cysteine-rich-peptide) category > IDL-peptide activity > IDA/IDL-peptide receptor kinase (HAESA) (4); Phytohormone action > signalling peptides > NCRP (non-cysteine-rich-peptide) category > IDL-peptide activity > regulatory phosphatase of receptor kinase (KAPP) (1)

Phytohormone action > signalling peptides > NCRP (non-cysteine-rich-peptide) category > IDL-peptide activity > IDA/IDL-precursor polypeptide (2):
- Solyc05g010000
- Solyc07g044890

Phytohormone action > signalling peptides > NCRP (non-cysteine-rich-peptide) category > IDL-peptide activity > IDA/IDL-peptide receptor kinase (HAESA) (4):
- LOC101248440 (LRR receptor-like serine/threonine-protein kinase HSL2)
- LOC101253604 (receptor-like protein kinase HSL1)
- LOC101255270 (receptor-like protein kinase HSL1)
- LOC101263076 (receptor-like protein kinase HSL1)

Phytohormone action > signalling peptides > NCRP (non-cysteine-rich-peptide) category > IDL-peptide activity > regulatory phosphatase of receptor kinase (KAPP) (1):
LOC101249298
